EMBL GEMs Geobacter sulfurreducens PCA: Cofactor and Prosthetic Group Biosynthesis
Organism: Geobacter sulfurreducens PCA
108 reactions and 100 genes.
The model file names no subsystems; reactions are grouped by the subsystem or pathway that their identifiers have in BiGG, VMH, KEGG or MetaCyc, so a group may be only a fragment of its pathway.

1. 4-amino-4-deoxychorismate synthase (ADCS), EC 2.6.1.85
   Chorismate + L-Glutamine => 4-amino-4-deoxychorismate + L-Glutamate  (cytosol)
   Genes: NP_951581.1

2. 4-aminobenzoate synthase (ADCL), EC 4.1.3.38
   4-amino-4-deoxychorismate => 4-Aminobenzoate + H+ + Pyruvate  (cytosol)
   Genes: NP_951566.1 or NP_951581.1

3. Dihydropteroate synthase (DHPS2), EC 2.5.1.15
   4-Aminobenzoate + 6-hydroxymethyl-dihydropterin pyrophosphate => Dihydropteroate + Diphosphate  (cytosol)
   Genes: NP_952858.1

4. Dihydrofolate synthase (DHFS), EC 6.3.2.17
   ATP + Dihydropteroate + L-Glutamate => ADP + 7,8-Dihydrofolate + H+ + Phosphate  (cytosol)
   Genes: NP_953415.2

5. Dihydrofolate reductase (DHFR), EC 1.5.1.3
   7,8-Dihydrofolate + H+ + NADPH <=> NADP+ + 5,6,7,8-Tetrahydrofolate  (cytosol)
   Genes: NP_951629.1 or NP_952623.1

6. 1-deoxy-D-xylulose 5-phosphate synthase (DXPS), EC 2.2.1.7
   Glyceraldehyde 3-phosphate + H+ + Pyruvate => CO2 + 1-deoxy-D-xylulose 5-phosphate  (cytosol)
   Genes: NP_951743.1 or NP_952814.1

7. 1-deoxy-D-xylulose reductoisomerase (DXPRIi), EC 1.1.1.267
   1-deoxy-D-xylulose 5-phosphate + H+ + NADPH => 2-C-methyl-D-erythritol 4-phosphate + NADP+  (cytosol)
   Genes: NP_952964.1

8. 2-C-methyl-D-erythritol 4-phosphate cytidylyltransferase (MEPCT), EC 2.7.7.60
   2-C-methyl-D-erythritol 4-phosphate + CTP + H+ => 4-(cytidine 5'-diphospho)-2-C-methyl-D-erythritol + Diphosphate  (cytosol)
   Genes: NP_954408.1

9. 4-(cytidine 5'-diphospho)-2-C-methyl-D-erythritol kinase (CDPMEK), EC 2.7.1.148
   4-(cytidine 5'-diphospho)-2-C-methyl-D-erythritol + ATP => 2-phospho-4-(cytidine 5'-diphospho)-2-C-methyl-D-erythritol + ADP + H+  (cytosol)
   Genes: NP_951717.1

10. 2-C-methyl-D-erythritol 2,4-cyclodiphosphate synthase (MECDPS), EC 4.6.1.12
   2-phospho-4-(cytidine 5'-diphospho)-2-C-methyl-D-erythritol => 2-C-methyl-D-erythritol 2,4-cyclodiphosphate + CMP  (cytosol)
   Genes: NP_954407.1

11. Pyridoxine 5'-phosphate synthase (PDX5PS)
   1-deoxy-D-xylulose 5-phosphate + NAD+ + O-Phospho-4-hydroxy-L-threonine => CO2 + H+ + 2 H2O + NADH + Pyridoxine 5'-phosphate + Phosphate  (cytosol)
   Genes: NP_951177.2 and NP_952854.1

12. Pyridoxine 5'-phosphate oxidase (PDX5POi), EC 1.4.3.5
   O2 + Pyridoxine 5'-phosphate => Hydrogen peroxide + Pyridoxal 5'-phosphate  (cytosol)
   Genes: NP_952852.1

13. D-alanine transaminase (ALATA_D2)
   D-Alanine + Pyridoxal 5'-phosphate => Pyridoxamine 5'-phosphate + Pyruvate  (cytosol)

14. Pyridoxamine 5'-phosphate oxidase (PYAM5PO), EC 1.4.3.5
   H2O + O2 + Pyridoxamine 5'-phosphate => Hydrogen peroxide + Ammonium + Pyridoxal 5'-phosphate  (cytosol)
   Genes: NP_952852.1

15. Thiazole phosphate synthesis (THZPSN3)
   ATP + Dehydroglycine + 1-deoxy-D-xylulose 5-phosphate + H+ + IscS with bound sulfur + NADPH => 4-Methyl-5-(2-phosphoethyl)-thiazole + AMP + CO2 + 2 H2O + IscS sulfur acceptor protein + NADP+ + Diphosphate  (cytosol)
   Genes: (NP_951645.1 and NP_951647.1 and NP_951711.1 and NP_953060.1) or (NP_951645.1 and NP_951647.1 and NP_951711.1 and NP_953616.1) or (NP_951645.1 and NP_951647.1 and NP_952403.1 and NP_953060.1) or (NP_951645.1 and NP_951647.1 and NP_952403.1 and NP_953616.1)

16. Thiamine-phosphate diphosphorylase (TMPPP), EC 2.5.1.3
   2-Methyl-4-amino-5-hydroxymethylpyrimidine diphosphate + 4-Methyl-5-(2-phosphoethyl)-thiazole + H+ => Diphosphate + Thiamin monophosphate  (cytosol)
   Genes: NP_951663.1

17. Thiamine-phosphate kinase (TMPK), EC 2.7.4.16
   ATP + Thiamin monophosphate => ADP + Thiamine diphosphate  (cytosol)
   Genes: NP_954235.1

18. ISC Cysteine desulfuration (ICYSDS)
   L-Cysteine + IscS sulfur acceptor protein => L-Alanine + IscS with bound sulfur  (cytosol)
   Genes: NP_953060.1 or NP_953616.1 or NP_953830.1

19. ISC [2Fe-2S] regeneration (I2FE2SR)
   [2Fe-1S] desulfurated iron-sulfur cluster + IscS with bound sulfur + IscU scaffold protein => 4 H+ + IscS sulfur acceptor protein + IscU with bound [2Fe-2S] cluster  (cytosol)
   Genes: (NP_953060.1 and NP_953061.1) or (NP_953061.1 and NP_953616.1)

20. ISC [2Fe-2S] Synthesis II (I2FE2SS2)
   FADH2 + 2 Fe2+ + 2 IscS with bound sulfur + IscU with bound [2Fe-2S] cluster => FAD + 6 H+ + 2 IscS sulfur acceptor protein + IscU with two bound [2Fe-2S] clusters  (cytosol)
   Genes: (NP_953060.1 and NP_953061.1) or (NP_953061.1 and NP_953616.1)

21. ISC [4Fe-4S] Reduction (I4FE4SR)
   FADH2 + 2 H+ + IscU with two bound [2Fe-2S] clusters => FAD + IscU with bound [4Fe-4S] cluster  (cytosol)
   Genes: (NP_953060.1 and NP_953061.1) or (NP_953061.1 and NP_953616.1)

22. ISC [4Fe-4S] Transfer (I4FE4ST)
   4 H+ + IscU with bound [4Fe-4S] cluster => [4Fe-4S] iron-sulfur cluster + IscU scaffold protein  (cytosol)
   Genes: (NP_953060.1 and NP_953061.1) or (NP_953061.1 and NP_953616.1)

23. Iron-sulfur cluster damage (peroxide, spontaneous) (FESD1s)
   2 [4Fe-4S] iron-sulfur cluster + 2 H+ + Hydrogen peroxide => 2 [3Fe-4S] damaged iron-sulfur cluster + 2 Fe3+ + 2 H2O  (cytosol)
   Genes: none (spontaneous)

24. Iron-sulfur cluster repair (FESR)
   [3Fe-4S] damaged iron-sulfur cluster + Fe2+ => [4Fe-4S] iron-sulfur cluster  (cytosol)
   Genes: NP_951906.1

25. Lipoate synthase (LIPOS)
   [4Fe-4S] iron-sulfur cluster + 2 S-Adenosyl-L-methionine + H+ + NAD+ + Octanoate (protein bound) => [2Fe-2S] iron-sulfur cluster + 2 5'-Deoxyadenosine + 2 Fe2+ + Lipoate (protein bound) + 2 L-Methionine + NADH  (cytosol)
   Genes: NP_951439.1

26. Biotin synthase (BTS5)
   [2Fe-2S] iron-sulfur cluster + S-Adenosyl-L-methionine + Dethiobiotin => [2Fe-1S] desulfurated iron-sulfur cluster + Biotin + 5'-Deoxyadenosine + H+ + L-Methionine  (cytosol)
   Genes: NP_952635.1

27. Biotin synthase (BTS3r), EC 2.8.1.6
   Dethiobiotin + 2 Sulfur <=> Biotin + Hydrogen sulfide  (cytosol)

28. 5'-deoxyadenosine nuclosidase (5DOAN)
   5'-Deoxyadenosine + H2O => 5'-deoxyribose + Adenine  (cytosol)

29. Ferrochelatase (FCLT), EC 4.99.1.1
   Fe2+ + Protoporphyrin => 2 H+ + Protoheme  (cytosol)
   Genes: NP_954352.1

30. Heme O synthase (HEMEOS), EC 2.5.1.-
   Farnesyl diphosphate + H2O + Protoheme => Heme O + Diphosphate  (cytosol)
   Genes: NP_951284.1

31. Sirohydrochlorin ferrochelatase (SHCHF), EC 4.99.1.4
   Fe2+ + Sirohydrochlorin => 3 H+ + Siroheme  (cytosol)
   Genes: NP_954322.1

32. ISC [2Fe-2S] Transfer (I2FE2ST)
   4 H+ + IscU with bound [2Fe-2S] cluster => [2Fe-2S] iron-sulfur cluster + IscU scaffold protein  (cytosol)
   Genes: (NP_953060.1 and NP_953061.1) or (NP_953061.1 and NP_953616.1)

33. MoaD sulfuration (nadh, assumed) (MOADSUx)
   IscS with bound sulfur + MoaD Protein with bound AMP + NADH => AMP + IscS sulfur acceptor protein + MoaD Protein with thiocarboxylate + NAD+  (cytosol)

34. Molybdopterin synthase (MPTS)
   Cyclic pyranopterin monophosphate + Cu2+ + 2 MoaD Protein with thiocarboxylate => 5 H+ + 2 MoaD Protein with carboxylate + Molybdopterin  (cytosol)

35. Molybdopterin synthase sulfurylase (MPTSS)
   ATP + H+ + MoaD Protein with carboxylate => MoaD Protein with bound AMP + Diphosphate  (cytosol)
   Genes: NP_954328.1

36. Molybdopterin adenylyltransferase (MPTAT), EC 2.7.7.75
   ATP + H+ + Molybdopterin => Adenylated molybdopterin + Diphosphate  (cytosol)
   Genes: NP_953750.1

37. Bis-molybdenum cofactor synthase (BMOCOS)
   Molybdenum cofactor + Adenylated molybdopterin => AMP + Bis-molybdenum cofactor + Cu2+  (cytosol)
   Genes: NP_953748.1

38. Bis-molybdopterin guanine dinucleotide synthase (single GDP) (BMOGDS1)
   Bis-molybdenum cofactor + GTP + H+ => Bis-molybdopterin mono-guanine dinucleotide + Diphosphate  (cytosol)
   Genes: NP_951837.1 or NP_954188.4

39. Bis-molybdopterin guanine dinucleotide synthase (BMOGDS2)
   Bis-molybdopterin mono-guanine dinucleotide + GTP + H+ => Bis-molybdopterin guanine dinucleotide + Diphosphate  (cytosol)
   Genes: NP_951837.1 or NP_954188.4

40. Molybdenum cofactor synthase (MOCOS)
   2 H+ + Molybdate + Adenylated molybdopterin => AMP + Cu2+ + H2O + Molybdenum cofactor  (cytosol)
   Genes: NP_953748.1

41. Molybdopterin guanine dinucleotide synthase (MOGDS)
   GTP + H+ + Molybdenum cofactor => Molybdopterin guanine dinucleotide + Diphosphate  (cytosol)
   Genes: NP_951837.1 or NP_954188.4

42. Glutamyl-tRNA synthetase (GLUTRS), EC 6.1.1.24
   ATP + L-Glutamate + TRNA (Glu) => AMP + L-Glutamyl-tRNA(Glu) + Diphosphate  (cytosol)
   Genes: NP_952272.1 or NP_952382.1

43. Glutamyl-tRNA reductase (GLUTRR), EC 1.2.1.70
   L-Glutamyl-tRNA(Glu) + H+ + NADPH => L-Glutamate 1-semialdehyde + NADP+ + TRNA (Glu)  (cytosol)
   Genes: NP_954324.1

44. Glutamate-1-semialdehyde aminotransferase (G1SAT), EC 5.4.3.8
   L-Glutamate 1-semialdehyde <=> 5-Amino-4-oxopentanoate  (cytosol)
   Genes: NP_951397.1

45. Porphobilinogen synthase (PPBNGS), EC 4.2.1.24
   2 5-Amino-4-oxopentanoate => H+ + 2 H2O + Porphobilinogen  (cytosol)
   Genes: NP_951197.1

46. Hydroxymethylbilane synthase (HMBS), EC 4.3.1.8
   H2O + 4 Porphobilinogen => Hydroxymethylbilane + 4 Ammonium  (cytosol)
   Genes: NP_954325.1

47. Uroporphyrinogen-III synthase (UPP3S), EC 4.2.1.75
   Hydroxymethylbilane => H2O + Uroporphyrinogen III  (cytosol)
   Genes: NP_954326.1

48. Uroporphyrinogen methyltransferase (UPP3MT), EC 2.1.1.107
   2 S-Adenosyl-L-methionine + Uroporphyrinogen III => 2 S-Adenosyl-L-homocysteine + Dihydrosirohydrochlorin + H+  (cytosol)
   Genes: NP_954326.1

49. Sirohydrochlorin dehydrogenase (NAD) (SHCHD2), EC 1.3.1.76
   Dihydrosirohydrochlorin + NAD+ => H+ + NADH + Sirohydrochlorin  (cytosol)
   Genes: NP_954322.1

50. Uroporphyrinogen decarboxylase (uroporphyrinogen III) (UPPDC1), EC 4.1.1.37
   4 H+ + Uroporphyrinogen III => 4 CO2 + Coproporphyrinogen III  (cytosol)
   Genes: NP_954493.1

51. Coproporphyrinogen oxidase (O2 required) (CPPPGO), EC 1.3.3.3
   Coproporphyrinogen III + 2 H+ + O2 => 2 CO2 + 2 H2O + Protoporphyrinogen IX  (cytosol)
   Genes: NP_953276.1

52. Protoporphyrinogen oxidase (aerobic) (PPPGO), EC 1.3.3.4
   1.5 O2 + Protoporphyrinogen IX => 3 H2O + Protoporphyrin  (cytosol)
   Genes: NP_954144.1

53. O-Phospho-4-hydroxy-L-threonine:2-oxoglutarate aminotransferase (OHPBAT), EC 2.6.1.52
   L-Glutamate + 2-Oxo-3-hydroxy-4-phosphobutanoate <=> 2-Oxoglutarate + O-Phospho-4-hydroxy-L-threonine  (cytosol)
   Genes: NP_954301.1

54. 4-amino-2-methyl-5-phosphomethylpyrimidine synthetase (AMPMS2)
   5-amino-1-(5-phospho-D-ribosyl)imidazole + H2O + NAD+ => 4-Amino-2-methyl-5-phosphomethylpyrimidine + 2 Formate + 3 H+ + NADH  (cytosol)
   Genes: NP_951662.1

55. Phosphomethylpyrimidine kinase (PMPK), EC 2.7.4.7
   4-Amino-2-methyl-5-phosphomethylpyrimidine + ATP => 2-Methyl-4-amino-5-hydroxymethylpyrimidine diphosphate + ADP  (cytosol)
   Genes: NP_951663.1

56. Aspartate 1-decarboxylase (ASP1DC), EC 4.1.1.15
   L-Aspartate + H+ => Beta-Alanine + CO2  (cytosol)
   Genes: NP_952758.1

57. Pantothenate synthase (PANTS), EC 6.3.2.1
   Beta-Alanine + ATP + (R)-Pantoate => AMP + H+ + (R)-Pantothenate + Diphosphate  (cytosol)
   Genes: NP_952757.1

58. Pantothenate kinase (PNTK), EC 2.7.1.33
   ATP + (R)-Pantothenate => D-4'-Phosphopantothenate + ADP + H+  (cytosol)
   Genes: NP_952983.1

59. L-aspartate oxidase (ASPO5), EC 1.5.99
   L-Aspartate + Fumarate => H+ + Iminoaspartate + Succinate  (cytosol)

60. Quinolinate synthase (QULNS), EC 2.5.1.72
   Dihydroxyacetone phosphate + Iminoaspartate => 2 H2O + Phosphate + Quinolinate  (cytosol)
   Genes: NP_951083.1

61. Nicotinate-nucleotide diphosphorylase (carboxylating) (NNDPR), EC 2.4.2.19
   2 H+ + 5-Phospho-alpha-D-ribose 1-diphosphate + Quinolinate => CO2 + Nicotinate D-ribonucleotide + Diphosphate  (cytosol)
   Genes: NP_952985.1 or NP_954005.1

62. Cyclic pyranopterin monophosphate synthase (CPMPS), EC 4.1.99.18
   GTP + H2O => Cyclic pyranopterin monophosphate + Diphosphate  (cytosol)
   Genes: (NP_953749.1 and NP_953843.1) or (NP_953749.1 and NP_954187.1)

63. 3,4-Dihydroxy-2-butanone-4-phosphate synthase (DB4PS), EC 4.1.99.12
   D-Ribulose 5-phosphate => 3,4-dihydroxy-2-butanone 4-phosphate + Formate + H+  (cytosol)
   Genes: NP_952741.1

64. Riboflavin synthase (RBFSa), EC 2.5.1.78
   4-(1-D-Ribitylamino)-5-aminouracil + 3,4-dihydroxy-2-butanone 4-phosphate => 6,7-Dimethyl-8-(1-D-ribityl)lumazine + 2 H2O + Phosphate  (cytosol)
   Genes: NP_952740.1 and NP_952742.1

65. Riboflavin synthase (RBFSb), EC 2.5.1.9
   2 6,7-Dimethyl-8-(1-D-ribityl)lumazine => 4-(1-D-Ribitylamino)-5-aminouracil + Riboflavin  (cytosol)
   Genes: NP_952740.1 and NP_952742.1

66. Riboflavin kinase (RBFK), EC 2.7.1.26
   ATP + Riboflavin => ADP + FMN + H+  (cytosol)
   Genes: NP_952538.1

67. FMN adenylyltransferase (FMNAT), EC 2.7.7.2
   ATP + FMN + H+ => FAD + Diphosphate  (cytosol)
   Genes: NP_952538.1

68. FMN reductase (FMNRx), EC 1.5.1.42
   FMN + H+ + NADH => Reduced FMN + NAD+  (cytosol)
   Genes: NP_952424.1

69. 1-hydroxy-2-methyl-2-(E)-butenyl 4-diphosphate reductase (dmpp) (DMPPS), EC 1.17.1.2
   H+ + 1-hydroxy-2-methyl-2-(E)-butenyl 4-diphosphate + NADH => Dimethylallyl diphosphate + H2O + NAD+  (cytosol)
   Genes: NP_953648.2 or NP_953649.1

70. Dimethylallyltranstransferase (DMATT), EC 2.5.1.1
   Dimethylallyl diphosphate + Isopentenyl diphosphate => Geranyl diphosphate + Diphosphate  (cytosol)
   Genes: NP_952370.1 or NP_952815.1

71. Geranyltranstransferase (GRTT), EC 2.5.1.10
   Geranyl diphosphate + Isopentenyl diphosphate => Farnesyl diphosphate + Diphosphate  (cytosol)
   Genes: NP_952370.1 or NP_952815.1

72. Octaprenyl pyrophosphate synthase (OCTDPS), EC 2.5.1.90
   Farnesyl diphosphate + 5 Isopentenyl diphosphate => All-trans-Octaprenyl diphosphate + 5 Diphosphate  (cytosol)
   Genes: NP_952370.1

73. 1,4-dihydroxy-2-naphthoate octaprenyltransferase (DHNAOT)
   1,4-Dihydroxy-2-naphthoate + All-trans-Octaprenyl diphosphate => 2-Demethylmenaquinone 8 + CO2 + H+ + Diphosphate  (cytosol)

74. 1,4-dihydroxy-2-naphthoate octaprenyltransferase (DHNAOT4), EC 2.5.1.74
   1,4-Dihydroxy-2-naphthoate + H+ + All-trans-Octaprenyl diphosphate => 2-Demethylmenaquinol 8 + CO2 + Diphosphate  (cytosol)
   Genes: NP_951498.1 and NP_951499.1

75. S-adenosylmethione:2-demthylmenaquinole methyltransferase (menaquinone 8) (AMMQLT8), EC 2.1.1.163
   2-Demethylmenaquinol 8 + S-Adenosyl-L-methionine => S-Adenosyl-L-homocysteine + H+ + Menaquinol 8  (cytosol)
   Genes: NP_951686.2 or NP_951924.1

76. Undecaprenyl diphosphate synthase (UDCPDPS), EC 2.5.1, 2.5.1.31, 2.5.1.
   Farnesyl diphosphate + 8 Isopentenyl diphosphate => 8 Diphosphate + Undecaprenyl diphosphate  (cytosol)
   Genes: NP_952966.1

77. Erythrose 4-phosphate dehydrogenase (E4PD), EC 1.2.1.72
   D-Erythrose 4-phosphate + H2O + NAD+ <=> 4-Phospho-D-erythronate + 2 H+ + NADH  (cytosol)
   Genes: NP_952680.1

78. Erythronate 4-phosphate (4per) dehydrogenase (PERD), EC 1.1.1.290
   4-Phospho-D-erythronate + NAD+ <=> H+ + NADH + 2-Oxo-3-hydroxy-4-phosphobutanoate  (cytosol)
   Genes: NP_952251.1

79. GDP diphosphokinase (GDPDPK), EC 2.7.6.5
   ATP + GDP => AMP + H+ + Guanosine 3',5'-bis(diphosphate)  (cytosol)
   Genes: NP_953285.1

80. Guanosine-3',5'-bis(diphosphate) 3'-diphosphatase (PPGPPDP), EC 3.1.7.2
   H2O + Guanosine 3',5'-bis(diphosphate) => GDP + Diphosphate  (cytosol)
   Genes: NP_952227.1

81. Glutathione oxidoreductase (GTHOr), EC 1.8.1.7
   Oxidized glutathione + H+ + NADPH <=> 2 Reduced glutathione + NADP+  (cytosol)

82. GTP cyclohydrolase I (GTPCI), EC 3.5.4.16
   GTP + H2O => 2-Amino-4-hydroxy-6-(erythro-1,2,3-trihydroxypropyl)dihydropteridine triphosphate + Formate + H+  (cytosol)
   Genes: NP_951543.3

83. Dihydroneopterin triphosphate pyrophosphatase (DNTPPA), EC 3.6.1.67
   2-Amino-4-hydroxy-6-(erythro-1,2,3-trihydroxypropyl)dihydropteridine triphosphate + H2O => Dihydroneopterin monophosphate + H+ + Diphosphate  (cytosol)
   Genes: NP_951216.1 or NP_951927.1 or NP_951954.1 or NP_953196.1 or NP_954394.1

84. Dihydroneopterin monophosphate dephosphorylase (DNMPPA), EC 3.6.1.-
   Dihydroneopterin monophosphate + H2O => Dihydroneopterin + Phosphate  (cytosol)
   Genes: NP_951954.1 or NP_953196.1

85. Dihydroneopterin aldolase reversible (DHNPA2r), EC 4.1.2.25
   Dihydroneopterin <=> 6-hydroxymethyl dihydropterin + Glycolaldehyde  (cytosol)
   Genes: NP_954019.1

86. 6-hydroxymethyl-dihydropterin pyrophosphokinase (HPPK2), EC 2.7.6.3
   6-hydroxymethyl dihydropterin + ATP => 6-hydroxymethyl-dihydropterin pyrophosphate + AMP + H+  (cytosol)
   Genes: NP_954021.1

87. GTP cyclohydrolase II (25drapp) (GTPCII2), EC 3.5.4.25
   GTP + 3 H2O => 2,5-Diamino-6-(ribosylamino)-4-(3H)-pyrimidinone 5'-phosphate + Formate + 2 H+ + Diphosphate  (cytosol)
   Genes: NP_952741.1

88. Diaminohydroxyphosphoribosylaminopryrimidine deaminase (25drapp) (DHPPDA2), EC 3.5.4.26
   2,5-Diamino-6-(ribosylamino)-4-(3H)-pyrimidinone 5'-phosphate + H+ + H2O => 5-Amino-6-(5'-phosphoribosylamino)uracil + Ammonium  (cytosol)
   Genes: NP_952739.1

89. 5-amino-6-(5-phosphoribosylamino)uracil reductase (APRAUR), EC 1.1.1.193
   5-Amino-6-(5'-phosphoribosylamino)uracil + H+ + NADPH => 5-Amino-6-(5'-phosphoribitylamino)uracil + NADP+  (cytosol)
   Genes: NP_952739.1

90. Pyrimidine phosphatase (PMDPHT), EC 3.1.3.-
   5-Amino-6-(5'-phosphoribitylamino)uracil + H2O => 4-(1-D-Ribitylamino)-5-aminouracil + Phosphate  (cytosol)

91. GTP diphosphokinase (GTPDPK), EC 2.7.6.5
   ATP + GTP => AMP + Guanosine 3'-diphosphate 5'-triphosphate + H+  (cytosol)
   Genes: NP_953285.1 or NP_953488.1

92. Guanosine 3'-diphosphate 5'-triphosphate 3'-diphosphatase (GDPTPDP), EC 3.1.7.2
   Guanosine 3'-diphosphate 5'-triphosphate + H2O => GTP + Diphosphate  (cytosol)
   Genes: NP_952227.1

93. Hydroxymethylpyrimidine kinase (ATP) (HMPK1), EC 2.7.1.49
   4-Amino-5-hydroxymethyl-2-methylpyrimidine + ATP => 4-Amino-2-methyl-5-phosphomethylpyrimidine + ADP + H+  (cytosol)
   Genes: NP_951663.1

94. 1-hydroxy-2-methyl-2-(E)-butenyl 4-diphosphate reductase (ipdp) (IPDPS), EC 1.17.1.2
   H+ + 1-hydroxy-2-methyl-2-(E)-butenyl 4-diphosphate + NADH => H2O + Isopentenyl diphosphate + NAD+  (cytosol)
   Genes: NP_953648.2 or NP_953649.1

95. Lipoyl(octanoyl) transferase (LIPOCT)
   H+ + Octanoyl-ACP (n-C8:0ACP) => Acyl carrier protein + Octanoate (protein bound)  (cytosol)
   Genes: NP_953480.2

96. 3-methyl-2-oxobutanoate hydroxymethyltransferase (MOHMT), EC 2.1.2.11
   3-Methyl-2-oxobutanoate + H2O + 5,10-Methylenetetrahydrofolate => 2-Dehydropantoate + 5,6,7,8-Tetrahydrofolate  (cytosol)
   Genes: NP_952756.1

97. 2-dehydropantoate 2-reductase (DPR), EC 1.1.1.169
   2-Dehydropantoate + H+ + NADPH => NADP+ + (R)-Pantoate  (cytosol)
   Genes: NP_953728.1

98. NAD diphosphatase (NADDP), EC 3.6.1.9
   H2O + NAD+ => AMP + 2 H+ + NMN  (cytosol)
   Genes: NP_951947.1 or NP_952097.2

99. Nicotinamide-nucleotide adenylyltransferase (NMNAT), EC 2.7.7.18
   ATP + H+ + NMN => NAD+ + Diphosphate  (cytosol)

100. NMN nucleosidase (NMNN), EC 3.2.2.14
   H2O + NMN => H+ + Nicotinamide + Alpha-D-Ribose 5-phosphate  (cytosol)

101. Nicotinamidase (NNAM), EC 3.5.1.19
   H2O + Nicotinamide => Nicotinate + Ammonium  (cytosol)
   Genes: NP_951627.1 or NP_953339.1

102. Nicotinic acid mononucleotide pyrophosphorylase (NAMNPP), EC 6.3.4.21
   ATP + H2O + Nicotinate + 5-Phospho-alpha-D-ribose 1-diphosphate => ADP + Nicotinate D-ribonucleotide + Phosphate + Diphosphate  (cytosol)
   Genes: NP_953338.1

103. NAD kinase (NADK), EC 2.7.1.23
   ATP + NAD+ => ADP + H+ + NADP+  (cytosol)
   Genes: NP_953114.1

104. NAD synthase (nh3) (NADS1), EC 6.3.1.5
   ATP + Deamino-NAD+ + Ammonium => AMP + H+ + NAD+ + Diphosphate  (cytosol)
   Genes: NP_951708.1 and NP_951709.1

105. Phosphopantothenoylcysteine decarboxylase (PPCDC), EC 4.1.1.36
   N-((R)-4-Phosphopantothenoyl)-L-cysteine + H+ => CO2 + Pantetheine 4'-phosphate  (cytosol)
   Genes: NP_952177.1

106. Pantetheine-phosphate adenylyltransferase (PTPATi), EC 2.7.7.3
   ATP + H+ + Pantetheine 4'-phosphate => Dephospho-CoA + Diphosphate  (cytosol)
   Genes: NP_952296.1

107. Dephospho-CoA kinase (DPCOAK), EC 2.7.1.24
   ATP + Dephospho-CoA => ADP + CoA + H+  (cytosol)
   Genes: NP_951571.1

108. Tyrosine lyase (TYRL), EC 4.1.99.19
   S-Adenosyl-L-methionine + NADPH + L-Tyrosine => P-Cresol + 5'-Deoxyadenosine + Dehydroglycine + H+ + L-Methionine + NADP+  (cytosol)
   Genes: NP_951646.1

Genes: NP_951566.1, NP_951581.1, NP_951686.2, NP_951924.1, NP_951662.1, NP_952739.1, NP_952758.1, NP_953748.1, NP_951837.1, NP_954188.4, NP_952635.1, NP_951717.1, NP_953749.1, NP_953843.1, NP_954187.1, NP_953276.1, NP_952741.1, NP_951629.1, NP_952623.1, NP_953415.2, NP_951498.1, NP_951499.1, NP_954019.1, NP_952858.1, NP_952370.1, NP_952815.1, NP_953648.2, NP_953649.1, NP_951954.1, NP_953196.1, NP_951216.1, NP_951927.1, NP_954394.1, NP_951571.1, NP_953728.1, NP_952964.1, NP_951743.1, NP_952814.1, NP_952680.1, NP_954352.1, NP_951906.1, NP_952538.1, NP_952424.1, NP_951397.1, NP_953285.1, NP_952227.1, NP_954324.1, NP_952272.1, NP_952382.1, NP_951543.3, NP_953488.1, NP_951284.1, NP_954325.1, NP_951663.1, NP_954021.1, NP_953060.1, NP_953061.1, NP_953616.1, NP_953830.1, NP_953480.2, NP_951439.1, NP_954407.1, NP_954408.1, NP_952756.1, NP_953750.1, NP_954328.1, NP_951947.1, NP_952097.2, NP_953114.1, NP_951708.1, NP_951709.1, NP_953338.1, NP_951627.1, NP_953339.1, NP_952985.1, NP_954005.1, NP_954301.1, NP_952757.1, NP_952852.1, NP_951177.2, NP_952854.1, NP_952251.1, NP_952983.1, NP_951197.1, NP_952177.1, NP_954144.1, NP_952296.1, NP_951083.1, NP_952740.1, NP_952742.1, NP_954322.1, NP_951645.1, NP_951647.1, NP_951711.1, NP_952403.1, NP_954235.1, NP_951646.1, NP_952966.1, NP_954326.1, NP_954493.1